Organism: Bacillus safensis. Proteins placed by automatic annotation (unreviewed entries).

Sub-pathway: (R)-pantoate from 3-methyl-2-oxobutanoate
Step 1 of 2: 3-methyl-2-oxobutanoate hydroxymethyltransferase (EC 2.1.2.11). Genes: panB (FX981_03310, A0A498TZI7)
  (6R)-5,10-methylene-5,6,7,8-tetrahydrofolate + 3-methyl-2-oxobutanoate + H2O = 2-dehydropantoate + (6S)-5,6,7,8-tetrahydrofolate [RHEA:11824]
Step 2 of 2: 2-dehydropantoate 2-reductase (EC 1.1.1.169). Genes: panE (FX981_00052, A0A5C0WA30)
  (R)-pantoate + NADP(+) = 2-dehydropantoate + NADPH + H(+) [RHEA:16233]

Sub-pathway: beta-alanine from L-aspartate
Step 1 of 1: aspartate 1-decarboxylase (EC 4.1.1.11). Genes: panD (FX981_03312, A0A498TZQ5)
  L-aspartate + H(+) = beta-alanine + CO2 [RHEA:19497]

Sub-pathway: (R)-pantothenate from (R)-pantoate and beta-alanine
Step 1 of 1: pantoate--beta-alanine ligase (AMP-forming) (EC 6.3.2.1). Genes: panC (FX981_03311, A0A5C0WK78)
  (R)-pantoate + beta-alanine + ATP = (R)-pantothenate + AMP + diphosphate + H(+) [RHEA:10912]

Pathway: (R)-pantothenate biosynthesis (cofactor biosynthesis) in Bacillus safensis.
